Carbohydrate metabolism > oligosaccharide metabolism
Arabidopsis thaliana, MapMan bin assignment (MapMan store resource 532)

Identifier: 3.4
Parent bin: Carbohydrate metabolism
Child terms with annotated genes: Carbohydrate metabolism > oligosaccharide metabolism > galactinol synthase (8); Carbohydrate metabolism > oligosaccharide metabolism > galactinol-sucrose galactosyltransferase (2); Carbohydrate metabolism > oligosaccharide metabolism > raffinose synthase (1); Carbohydrate metabolism > oligosaccharide metabolism > stachyose synthase (1); Carbohydrate metabolism > oligosaccharide metabolism > alkaline alpha-galactosidase (SIP2) (1); Carbohydrate metabolism > oligosaccharide metabolism > alpha-galactosidase (AGAL) (3)

Carbohydrate metabolism > oligosaccharide metabolism > galactinol synthase (8):
GolS6 GolS3 GolS2 GolS4 GolS7 GolS10 GolS1 GolS5

Carbohydrate metabolism > oligosaccharide metabolism > galactinol-sucrose galactosyltransferase (2):
- SIP1
- DIN10 (Raffinose synthase family protein)

Carbohydrate metabolism > oligosaccharide metabolism > raffinose synthase (1):
SIP1

Carbohydrate metabolism > oligosaccharide metabolism > stachyose synthase (1):
- STS (stachyose synthase)

Carbohydrate metabolism > oligosaccharide metabolism > alkaline alpha-galactosidase (SIP2) (1):
SIP2

Carbohydrate metabolism > oligosaccharide metabolism > alpha-galactosidase (AGAL) (3):
AGAL2 AT3G56310 AGAL1
